One subsystem of EMBL GEMs Thalassospira mesophila JCM 18969, a genome-scale metabolic model of Thalassospira mesophila JCM 18969: 3 reactions and 3 genes.
The model file names no subsystems; reactions are grouped by the subsystem or pathway that their identifiers have in BiGG, VMH, KEGG or MetaCyc, so a group may be only a fragment of its pathway.

- 2 Reduced glutathione + Hydrogen peroxide -> Oxidized glutathione + 2 H2O in the cytosol. Glutathione peridoxase (EC 1.11.1.9), encoded by WP_085583220.1.
- Reduced glutathione + H2O -> Cys-Gly + L-Glutamate in the cytosol. Glutathione hydralase (periplasmic) (EC 3.4.19, 3.4.19.13), encoded by WP_085580535.1.
- ATP + 2 H2O + 5-Oxoproline -> ADP + L-Glutamate + H+ + Phosphate in the cytosol. 5-Oxoproline amidohydrolase (ATP-hydrolysing) (ir) (EC 3.5.2.9), encoded by WP_085582509.1.

Genes: WP_085583220.1, WP_085580535.1, WP_085582509.1

Subsystem: Glutathione metabolism